L-alanine degradation via transaminase pathway in Strongyloides venezuelensis

Class: Amino-acid degradation. Proteins placed by automatic annotation (unreviewed entries).

Sub-pathway: pyruvate from L-alanine
Step 1 of 1: alanine transaminase (EC 2.6.1.2). Genes: A0A0K0FUR4
  L-alanine + 2-oxoglutarate = pyruvate + L-glutamate [RHEA:19453]
